# Multi-process regulation > phosphatidylinositol and inositol phosphate system > biosynthesis > inositol phosphate kinase activities > inositol polyphosphate multikinase (IPK2)

Organism: Triticum dicoccoides
Source: MapMan bin assignment (PLAZA 5.0)

Genes assigned to this bin (2):
- TRIDC7AG059530
- TRIDC7BG052460

Identifier: 27.5.1.5.2
Parent bin: Multi-process regulation > phosphatidylinositol and inositol phosphate system > biosynthesis > inositol phosphate kinase activities
